Organism: Cyanobacterium stanieri PCC 7202. Proteins placed by automatic annotation (unreviewed entries).

Sub-pathway: CDP-diacylglycerol from sn-glycerol 3-phosphate
Step 3 of 3: phosphatidate cytidylyltransferase (EC 2.7.7.41). Genes: Cyast_2520 (K9YQS2)
  a 1,2-diacyl-sn-glycero-3-phosphate + CTP + H(+) = a CDP-1,2-diacyl-sn-glycerol + diphosphate [RHEA:16229]

Pathway: CDP-diacylglycerol biosynthesis (phospholipid metabolism) in Cyanobacterium stanieri PCC 7202.
